Pentose phosphate pathway in Aliikangiella coralliicola

Class: Carbohydrate degradation. Proteins placed by automatic annotation (unreviewed entries).

Sub-pathway: D-ribose 5-phosphate from D-ribulose 5-phosphate (non-oxidative stage)
Step 1 of 1: ribose-5-phosphate isomerase (EC 5.3.1.6). Genes: rpiA (FLL46_03415, A0A545UIA4)
  aldehydo-D-ribose 5-phosphate = D-ribulose 5-phosphate [RHEA:14657]

Sub-pathway: D-glyceraldehyde 3-phosphate and beta-D-fructose 6-phosphate from D-ribose 5-phosphate and D-xylulose 5-phosphate (non-oxidative stage)
Step 2 of 3: transaldolase (EC 2.2.1.2). Genes: tal (FLL46_11265, A0A545UEP0)
  D-sedoheptulose 7-phosphate + D-glyceraldehyde 3-phosphate = D-erythrose 4-phosphate + beta-D-fructose 6-phosphate [RHEA:17053]

Sub-pathway: D-ribulose 5-phosphate from D-glucose 6-phosphate (oxidative stage)
Step 1 of 3: glucose-6-phosphate dehydrogenase (NADP(+)) (EC 1.1.1.49); glucose-6-phosphate dehydrogenase [NAD(P)(+)] (EC 1.1.1.363). Genes: zwf (FLL46_05205, A0A545UHI1), zwf (FLL46_02065, A0A545UJP7)
  D-glucose 6-phosphate + NADP(+) = 6-phospho-D-glucono-1,5-lactone + NADPH + H(+) [RHEA:15841]
Step 2 of 3: 6-phosphogluconolactonase (EC 3.1.1.31). Genes: pgl (FLL46_05200, A0A545UHP5), pgl (FLL46_02070, A0A545UJP8)
  6-phospho-D-glucono-1,5-lactone + H2O = 6-phospho-D-gluconate + H(+) [RHEA:12556]
Step 3 of 3: phosphogluconate dehydrogenase (NADP(+)-dependent, decarboxylating) (EC 1.1.1.44). Genes: gndA (FLL46_11260, A0A545UEP1)
  6-phospho-D-gluconate + NADP(+) = D-ribulose 5-phosphate + CO2 + NADPH [RHEA:10116]
